Disease: oral submucous fibrosis
Species: Mus musculus
Database: Rat Genome Database disease ontology annotations
Description: A mouth disease that is characterized by juxta-epithelial inflammatory reaction and progressive fibrosis of the submucosal tissues.
Identifier: DOID:5773
Synonyms: Oral cavity Submucous Fibrosis; oral submucosal fibrosis; oral submucosal fibrosis, including of tongue; Oral Submucous Fibroses
Parent terms: is a mouth disease
Evidence codes: ISO sequence orthology

Genes annotated directly (21):
- Col1a1 (collagen, type I, alpha 1): ISO from CTD PMID:16311067
- Col1a2 (collagen, type I, alpha 2): ISO from CTD PMID:16311067
- Cst3 (cystatin C): ISO from CTD PMID:16311067
- Ctla4 (cytotoxic T-lymphocyte-associated protein 4): ISO from CTD PMID:16311067
- Cxcl15 (C-X-C motif chemokine ligand 15): ISO from CTD PMID:28984080
- Cyp3a13 (cytochrome P450, family 3, subfamily a, polypeptide 13): ISO PMID:23328101
- Fgf2 (fibroblast growth factor 2): ISO from CTD PMID:16311067
- Gstm1 (glutathione S-transferase, mu 1): ISO PMID:22752755
- Gstt1 (glutathione S-transferase, theta 1): ISO PMID:18573513; ISO PMID:22752755
- Ifng (interferon gamma): ISO from CTD PMID:16311067
- Il6 (interleukin 6): ISO from CTD PMID:28984080
- Lox (lysyl oxidase): ISO from CTD PMID:16311067
- Mmp1b (matrix metallopeptidase 1b (interstitial collagenase)): ISO from CTD PMID:16311067
- Mmp2 (matrix metallopeptidase 2): ISO from CTD PMID:16311067
- Mmp9 (matrix metallopeptidase 9): ISO from CTD PMID:16311067
- Ptgs2 (prostaglandin-endoperoxide synthase 2): ISO from CTD PMID:16311067
- Tgfb1 (transforming growth factor, beta 1): ISO PMID:10680515; ISO from CTD PMID:16311067
- Timp1 (tissue inhibitor of metalloproteinase 1): ISO from CTD PMID:16311067
- Tnf (tumor necrosis factor): ISO from CTD PMID:16311067
- Trp53 (transformation related protein 53): ISO PMID:23776093
- Zeb1 (zinc finger E-box binding homeobox 1): ISO from CTD PMID:26934322
